A KEGG organism pathway
Organism: Corynebacterium geronticis (Prokaryotes > Bacteria > Actinomycetota > Corynebacterium)
The steps and any description are KEGG's general ones. This genome's genes are matched to them by orthology.

Reactions:
- L-Alanine <=> D-Alanine (R00401, EC 5.1.1.1). Catalysed by alanine racemase: alr (CGERO_08735).
- D-Alanine => D-Alanyl-D-alanine. ATP + 2 D-Alanine <=> ADP + Orthophosphate + D-Alanyl-D-alanine (R01150, EC 6.3.2.4). Catalysed by D-alanine-D-alanine ligase: ddl (CGERO_04970).
- D-Glutamine => D-Glutamate. D-Glutamine + H2O <=> D-Glutamate + Ammonia (R01579, EC 3.5.1.2). Catalysed by phosphoribosylformylglycinamidine synthase subunit PurQ / glutaminase: purQ (CGERO_01970).
- D-Glutamate => UDP-N-acetylmuramoyl-L-alanyl-D-glutamate. ATP + UDP-N-acetylmuramoyl-L-alanine + D-Glutamate <=> ADP + Orthophosphate + UDP-N-acetylmuramoyl-L-alanyl-D-glutamate (R02783, EC 6.3.2.9). Catalysed by UDP-N-acetylmuramoylalanine--D-glutamate ligase: murD (CGERO_07345).
- L-Glutamate <=> D-Glutamate (R00260, EC 5.1.1.3). Catalysed by glutamate racemase: murI (CGERO_08515).
- LL-2,6-Diaminoheptanedioate <=> meso-2,6-Diaminoheptanedioate (R02735, EC 5.1.1.7). Catalysed by diaminopimelate epimerase: dapF (CGERO_06525).
- meso-2,6-Diaminoheptanedioate => L-Lysine. meso-2,6-Diaminoheptanedioate <=> L-Lysine + CO2 (R00451, EC 4.1.1.20). Catalysed by diaminopimelate decarboxylase: lysA1 (CGERO_04485), lysA2 (CGERO_07810).

This pathway is D-Amino acid metabolism - Corynebacterium geronticis.
KEGG pathway cgk00470
Class: Metabolism > Metabolism of other amino acids
